Organism: Hesseltinella vesiculosa. Proteins placed by automatic annotation (unreviewed entries).

Other members. Genes: DM01DRAFT_1337462 (A0A1X2GCR9), DM01DRAFT_1382770 (A0A1X2GK10), DM01DRAFT_1333055 (A0A1X2GR16)

Pathway: protein sumoylation (protein modification) in Hesseltinella vesiculosa.
